A KEGG organism pathway
Organism: Gimesia maris (Prokaryotes > Bacteria > Planctomycetota > Gimesia)
The steps and any description are KEGG's general ones. This genome's genes are matched to them by orthology.

## Reaction sequence 1 (genes listed for only part of it)
1. Pyruvate => (R)-2-Methylmalate. Reaction R07399. No gene is listed for this step.
2. (R)-2-Methylmalate <=> 2-Methylmaleate. (R)-2-Methylmalate <=> 2-Methylmaleate + H2O (R03896, EC 4.2.1.35). Catalysed by 3-isopropylmalate/(R)-2-methylmalate dehydratase large subunit: leuC (GmarT_31550); 3-isopropylmalate/(R)-2-methylmalate dehydratase small subunit: leuD1 (GmarT_31560).
3. 2-Methylmaleate <=> D-erythro-3-Methylmalate. 2-Methylmaleate + H2O <=> D-erythro-3-Methylmalate (R03898, EC 4.2.1.35). Catalysed by 3-isopropylmalate/(R)-2-methylmalate dehydratase large subunit: leuC; 3-isopropylmalate/(R)-2-methylmalate dehydratase small subunit: leuD1.
4. D-erythro-3-Methylmalate <=> 2-Oxobutanoate. 2-Oxobutanoate + CO2 + NADH + H+ <=> D-erythro-3-Methylmalate + NAD+ (R00994, EC 1.1.1.85). Catalysed by 3-isopropylmalate dehydrogenase: leuB (GmarT_30450).

## Further reactions
  Pyruvate => (S)-2-Acetolactate. (S)-2-Acetolactate + CO2 <=> 2 Pyruvate (R00226, EC 2.2.1.6). Catalysed by acetolactate synthase I/II/III large subunit: ilvG (GmarT_57000); acetolactate synthase I/III small subunit: ilvH (GmarT_30660).
  Itaconate <=> Itaconyl-CoA. ATP + Itaconate + CoA <=> ADP + Orthophosphate + Itaconyl-CoA (R02404, EC 6.2.1.5). Catalysed by succinyl-CoA synthetase alpha subunit: sucD_1 (GmarT_13300); succinyl-CoA synthetase beta subunit: sucC (GmarT_13290).

## Other genes on the map
  proA_3 (GmarT_49360): 4-hydroxy-4-methyl-2-oxoglutarate aldolase

The pathway described above: C5-Branched dibasic acid metabolism - Gimesia maris
KEGG pathway gmr00660
Class: Metabolism > Carbohydrate metabolism
